DTTP biosynthesis in Levilactobacillus paucivorans

Class: Pyrimidine metabolism. Proteins placed by automatic annotation (unreviewed entries).

Member: thymidylate synthase (EC 2.1.1.45). Genes: thyA (IV54_GL000370, A0A0R2LSB8)
  dUMP + (6R)-5,10-methylene-5,6,7,8-tetrahydrofolate = 7,8-dihydrofolate + dTMP [RHEA:12104]
